A KEGG organism pathway
Organism: Actinoalloteichus sp. GBA129-24 (Prokaryotes > Bacteria > Actinomycetota > Actinoalloteichus)
The steps and any description are KEGG's general ones. This genome's genes are matched to them by orthology.

Reactions:
* Anthraniloyl-CoA => 2-Methylquinolin-4-ol. Anthraniloyl-CoA + 2 Malonyl-CoA <=> 2-Methylquinolin-4-ol + 3 CO2 + 3 CoA (R12049, EC 2.3.1.-). Catalysed by acyl carrier protein: UA75_05720, UA75_17515, UA75_26010.
* O-Phospho-L-serine => N-[(2S)-2-Amino-2-carboxyethyl]-L-glutamate. O-Phospho-L-serine + L-Glutamate <=> N-[(2S)-2-Amino-2-carboxyethyl]-L-glutamate + Orthophosphate (R11705, EC 2.5.1.140). Catalysed by N-(2-amino-2-carboxyethyl)-L-glutamate synthase: UA75_17685.

This pathway is Biosynthesis of various antibiotics - Actinoalloteichus sp. GBA129-24.
KEGG pathway acti00998
Class: Metabolism > Biosynthesis of other secondary metabolites
